# Selenocompound metabolism - Kibdelosporangium phytohabitans
KEGG pathway kphy00450
Organism: Kibdelosporangium phytohabitans (Prokaryotes > Bacteria > Actinomycetota > Kibdelosporangium)
Genes are placed on KEGG's reference pathway by orthology. The organism may not use every step.
Class: Metabolism > Metabolism of other amino acids

Reactions:
L-Selenocysteine => L-Alanine + Hydrogen selenide. L-Selenocysteine + Reduced acceptor <=> Hydrogen selenide + L-Alanine + Acceptor (R03599, EC 4.4.1.16). Catalysed by cysteine desulfurase / selenocysteine lyase: AOZ06_36165, AOZ06_43470.
Hydrogen selenide => Selenophosphoric acid. ATP + Hydrogen selenide + H2O <=> AMP + Selenophosphoric acid + Orthophosphate (R03595, EC 2.7.9.3). Catalysed by selenide, water dikinase: AOZ06_30595.
L-Seryl-tRNA(Sec) + Selenophosphoric acid => L-Selenocysteinyl-tRNA(Sec). L-Seryl-tRNA(Sec) + Selenophosphoric acid <=> L-Selenocysteinyl-tRNA(Sec) + Orthophosphate (R08219, EC 2.9.1.1). Catalysed by L-seryl-tRNA(Ser) seleniumtransferase: AOZ06_30605, AOZ06_35190.
Selenate => Adenylyl selenate. ATP + Selenate <=> Diphosphate + Adenylyl selenate (R04929, EC 2.7.7.4). Catalysed by bifunctional enzyme CysN/CysC: AOZ06_40330; sulfate adenylyltransferase subunit 1: AOZ06_11940; sulfate adenylyltransferase subunit 2: AOZ06_11945, AOZ06_40325.
Se-Methyl-L-selenocysteine => Methaneselenol. Se-Methyl-L-selenocysteine + H2O <=> Pyruvate + Ammonia + Methaneselenol (R09366, EC 4.4.1.1). Catalysed by cystathionine gamma-lyase: AOZ06_45210.
L-Selenocysteine => L-Selenocystathionine. O-Phosphorylhomoserine + L-Selenocysteine <=> L-Selenocystathionine + Orthophosphate (R04944, EC 2.5.1.48). Catalysed by cystathionine gamma-synthase: AOZ06_06225, AOZ06_36215.
Selenohomocysteine => L-Selenomethionine. Selenohomocysteine + 5-Methyltetrahydropteroyltri-L-glutamate <=> L-Selenomethionine + Tetrahydropteroyltri-L-glutamate (R09365, EC 2.1.1.13, 2.1.1.14). Catalysed by 5-methyltetrahydrofolate--homocysteine methyltransferase: metH (AOZ06_13735), AOZ06_26470; 5-methyltetrahydropteroyltriglutamate--homocysteine methyltransferase: AOZ06_21430.
L-Selenomethionine => Methaneselenol. L-Selenomethionine + H2O <=> Methaneselenol + Ammonia + 2-Oxobutanoate (R04770, EC 4.4.1.1, 4.4.1.11). Catalysed by cystathionine gamma-lyase: AOZ06_45210; methionine-gamma-lyase: AOZ06_12255, AOZ06_34120.
L-Selenomethionine => Selenomethionyl-tRNA(Met). ATP + L-Selenomethionine + tRNA(Met) <=> AMP + Diphosphate + Selenomethionyl-tRNA(Met) (R04773, EC 6.1.1.10). Catalysed by methionyl-tRNA synthetase: AOZ06_09380, AOZ06_36035, AOZ06_48885.
L-Selenocysteine => L-Selenocystathionine. O-Succinyl-L-homoserine + L-Selenocysteine <=> L-Selenocystathionine + Succinate (R04946, EC 2.5.1.48). Catalysed by cystathionine gamma-synthase: AOZ06_06225, AOZ06_36215.
Selenite => Hydrogen selenide. Hydrogen selenide + 3 NADP+ + 3 H2O <=> Selenite + 3 NADPH + 5 H+ (R03596, EC 1.8.1.9). Catalysed by thioredoxin reductase (NADPH): AOZ06_21810, AOZ06_35845, AOZ06_52870.
Methylselenic acid => Methaneselenol. 2 NADPH + 2 H+ + Methylselenic acid <=> 2 NADP+ + 2 H2O + Methaneselenol (R09372, EC 1.8.1.9). Catalysed by thioredoxin reductase (NADPH): AOZ06_21810, AOZ06_35845, AOZ06_52870.

Compounds on the reference map, across all species:
Protein; L-Alanine; Hydrogen selenide; Dimethyl selenide; Selenophosphoric acid; L-Selenomethionine; Selenomethionyl-tRNA(Met); Selenite; Adenylyl selenate; L-Selenocysteine; Se-Methyl-L-selenocysteine; Se-Methylselenomethionine; gamma-Glutamyl-Se-methylselenocysteine; Selenate; Selenohomocysteine; L-Selenocystathionine; Methaneselenol; L-Seryl-tRNA(Sec); L-Selenocysteinyl-tRNA(Sec); O-Phosphoseryl-tRNA(Sec); Selenodiglutathione; Glutathioselenol; Trimethylselenonium; 1-Methylseleno-N-acetyl-D-galactosamine; Methylselenic acid; Methylselenopyruvate; Methylselenocysteine Se-oxide
